A KEGG organism pathway
Organism: Athene noctua (little owl) (Eukaryotes > Animals > Birds > Strigiformes)
Projected from a reference pathway through KEGG orthologs, so not all of it need apply to this organism.
Only part of this genome's gene assignments is listed here.

Interactions and regulation (reference wiring, genes placed by orthology):
* LPAR1 is linked to 1-Acyl-sn-glycerol 3-phosphate (relation type not given).
* LPAR1 activates GNAI1/GNAI2/GNAI3.
* GNAI1/GNAI2/GNAI3 activates HRAS/KRAS/NRAS.
* HRAS/KRAS/NRAS activates RAF1.
* RAF1 activates MAP2K1/MAP2K2.
* MAP2K1/MAP2K2 activates MAPK1.
* MAPK1 inhibits GJA1 by phosphorylation.
* GJA1 binds GJA1.
* EGF group (EGF, PDGFA, PDGFC, PDGFD) activates EGFR/PDGFRA/PDGFRB.
* EGFR/PDGFRA/PDGFRB activates GRB2 and SRC.
* GRB2 activates SOS2/SOS1.
* SOS2/SOS1 activates HRAS/KRAS/NRAS.
* SRC activates MAP3K2.
* SRC acts indirectly on GJA1.
* CSNK1D activates GJA1 by phosphorylation.
* MAPK7 inhibits GJA1 by phosphorylation.
* ADRB1 is linked to L-Noradrenaline (relation type not given).
* ADRB1 activates GNAS.
* GNAS activates ADCY1 group (ADCY1, ADCY2, ADCY3, ADCY5, ADCY6, ADCY7, ADCY8, ADCY9).
* ADCY1 group is linked to PRKACB/141972081 [PKA] via 3',5'-Cyclic AMP.
* PRKACB/141972081 [PKA] acts indirectly on GJA1.
* CDK1 inhibits GJA1 by phosphorylation.
* DRD1 is linked to Dopamine (relation type not given).
* DRD1 activates GNAS.
* DRD2 is linked to Dopamine (relation type not given).
* DRD2 activates GNAI1/GNAI2/GNAI3.
* GNAI1/GNAI2/GNAI3 inhibits ADCY1 group.
* HTR2B/HTR2C/HTR2A is linked to Serotonin (relation type not given).
* HTR2B/HTR2C/HTR2A activates GNA11/141973918 [GNAQ].
* GNA11/141973918 [GNAQ] activates PLCB1/PLCB4/PLCB2.
* PLCB1/PLCB4/PLCB2 is linked to PRKCA/PRKCB via Diacylglycerol.
* PLCB1/PLCB4/PLCB2 is linked to ITPR1/ITPR2 via D-myo-Inositol 1,4,5-trisphosphate.
* PRKCA/PRKCB acts indirectly on GJA1.
* ITPR1/ITPR2 is linked to PRKCA/PRKCB via Calcium cation.
* GRM5 is linked to L-Glutamate (relation type not given).
* GRM5 activates GNA11/141973918 [GNAQ].
* GUCY1A1 group (GUCY1A1, GUCY1A2, GUCY1B1, 141963052 [GUCY1B]) is linked to PRKG1/PRKG2 via 3',5'-Cyclic GMP.
* GUCY1A1 group is linked to Nitric oxide (relation type not given).
* PRKG1/PRKG2 acts indirectly on GJA1.

Genes:
* CDK1 (141968981): cyclin-dependent kinase 1 [K02087; EC 2.7.11.22, 2.7.11.23]
* PRKCA (141967990): classical protein kinase C alpha type [K02677; EC 2.7.11.13]
* HRAS (141965937): GTPase HRas [K02833]
* SOS2 (141961745): son of sevenless [K03099]
* SOS1 (141973729): son of sevenless [K03099]
* ADRB1 (141961147): adrenergic receptor beta-1 [K04141]
* DRD1 (141964887): dopamine receptor D1 [K04144]
* DRD2 (141970642): dopamine receptor D2 [K04145]
* HTR2B (141963217): 5-hydroxytryptamine receptor 2 [K04157]
* HTR2C (141964476): 5-hydroxytryptamine receptor 2 [K04157]
* HTR2A (141973243): 5-hydroxytryptamine receptor 2 [K04157]
* LPAR1 (141973776): lysophosphatidic acid receptor 1 [K04289]
* PRKACB (141960651): protein kinase A [K04345; EC 2.7.11.11]
* 141972081: protein kinase A [K04345; EC 2.7.11.11]
* EGF (141960271): epidermal growth factor [K04357]
* PDGFA (141966323): platelet-derived growth factor subunit A [K04359]
* EGFR (141958179): epidermal growth factor receptor [K04361; EC 2.7.10.1]
* PDGFRA (141960098): platelet-derived growth factor receptor alpha [K04363; EC 2.7.10.1]
* GRB2 (141967890): growth factor receptor-bound protein 2 [K04364]
* RAF1 (141964256): RAF proto-oncogene serine/threonine-protein kinase [K04366; EC 2.7.11.1]
* MAP2K1 (141965565): mitogen-activated protein kinase kinase 1 [K04368; EC 2.7.12.2]
* MAP2K2 (141971038): mitogen-activated protein kinase kinase 2 [K04369; EC 2.7.12.2]
* MAPK1 (141967616): mitogen-activated protein kinase 1/3 [K04371; EC 2.7.11.24]
* MAP3K2 (141962329): mitogen-activated protein kinase kinase kinase 2 [K04420; EC 2.7.11.25]
* MAPK7 (141972932): mitogen-activated protein kinase 7 [K04464; EC 2.7.11.24]
* GRM5 (141965661): metabotropic glutamate receptor 5 [K04604]
* GNAI1 (141959403): guanine nucleotide-binding protein G(i) subunit alpha [K04630]
* GNAI2 (141964105): guanine nucleotide-binding protein G(i) subunit alpha [K04630]
* GNAI3 (141969719): guanine nucleotide-binding protein G(i) subunit alpha [K04630]
* GNAS (141967144): guanine nucleotide-binding protein G(s) subunit alpha [K04632]
* 141973918: guanine nucleotide-binding protein G(q) subunit alpha [K04634]
* GNA11 (141971113): guanine nucleotide-binding protein subunit alpha-11 [K04635]
* ITPR1 (141964209): inositol 1,4,5-triphosphate receptor type 1 [K04958]
* ITPR2 (141959035): inositol 1,4,5-triphosphate receptor type 2 [K04959]
* PDGFRB (141964840): platelet-derived growth factor receptor beta [K05089; EC 2.7.10.1]
* PDGFC (141959778): platelet derived growth factor C/D [K05450]
* PDGFD (141965185): platelet derived growth factor C/D [K05450]
* SRC (141967176): tyrosine-protein kinase Src [K05704; EC 2.7.10.2]
* PLCB1 (141963196): phosphatidylinositol phospholipase C, beta [K05858; EC 3.1.4.11]
* PLCB4 (141963387): phosphatidylinositol phospholipase C, beta [K05858; EC 3.1.4.11]
* PLCB2 (141965809): phosphatidylinositol phospholipase C, beta [K05858; EC 3.1.4.11]
* GJA1 (141956138): gap junction alpha-1 protein [K07372]
* PRKG1 (141968910): cGMP-dependent protein kinase 1 [K07376; EC 2.7.11.12]
* KRAS (141959029): GTPase KRas [K07827]
* NRAS (141969610): GTPase NRas [K07828]
* ADCY1 (141957787): adenylate cyclase 1 [K08041; EC 4.6.1.1]
* ADCY2 (141957642): adenylate cyclase 2 [K08042; EC 4.6.1.1]
* ADCY3 (141955859): adenylate cyclase 3 [K08043; EC 4.6.1.1]
* ADCY5 (141962821): adenylate cyclase 5 [K08045; EC 4.6.1.1]
* ADCY6 (141971980): adenylate cyclase 6 [K08046; EC 4.6.1.1]
* ADCY7 (141963802): adenylate cyclase 7 [K08047; EC 4.6.1.1]
* ADCY8 (141957261): adenylate cyclase 8 [K08048; EC 4.6.1.1]
* ADCY9 (141966641): adenylate cyclase 9 [K08049; EC 4.6.1.1]
* CSNK1D (141968097): casein kinase 1, delta [K08959; EC 2.7.11.1]
* GUCY1A1 (141960346): guanylate cyclase soluble subunit alpha [K12318; EC 4.6.1.2]
* GUCY1A2 (141965105): guanylate cyclase soluble subunit alpha [K12318; EC 4.6.1.2]
* GUCY1B1 (141960347): guanylate cyclase soluble subunit beta [K12319; EC 4.6.1.2]
* 141963052: guanylate cyclase soluble subunit beta [K12319; EC 4.6.1.2]
* PRKG2 (141959639): cGMP-dependent protein kinase 2 [K19477; EC 2.7.11.12]
* PRKCB (141966339): classical protein kinase C beta type [K19662; EC 2.7.11.13]

The pathway described above: Gap junction - Athene noctua (little owl)
KEGG pathway anoc04540
Class: Cellular Processes > Cellular community - eukaryotes
